Photosynthesis > calvin cycle > ribulose-1,5-bisphosphat carboxylase/oxygenase (RuBisCo) activity > RuBisCo assembly > assembly factor (RAF1)
Setaria italica, MapMan bin assignment (PLAZA 5.0)

Identifier: 1.2.1.2.5
Parent bin: Photosynthesis > calvin cycle > ribulose-1,5-bisphosphat carboxylase/oxygenase (RuBisCo) activity > RuBisCo assembly

Genes assigned to this bin (1):
- Seita.9G237700
